Organism: Macaca mulatta

Ligands in cell-cell communication lists:
1. IL7: listed by ConnectomeDB2025; inferred from the human pair; PMID 11858939, 7522165
2. TSLP: listed by ConnectomeDB2025; inferred from the human pair; PMID 11418668

Receptor: IL7R